A KEGG organism pathway
Organism: Chlamydia muridarum Nigg (Prokaryotes > Bacteria > Chlamydiota > Chlamydia)
Genes are placed on KEGG's reference pathway by orthology. The organism may not use every step.

Genes:
  dnaK (TC_0675): dnaK protein [K04043]
  groEL-1 (TC_0386): 60 kDa chaperonin [K04077; EC 5.6.1.7]
  TC_t21: tRNA-Met [K14230]

Name of this pathway: Integrated stress response (ISR) signaling pathway - Chlamydia muridarum Nigg
KEGG pathway cmu04156
Class: Cellular Processes > Cell growth and death
